A KEGG organism pathway
Organism: Microvirga ossetica (Prokaryotes > Bacteria > Alphaproteobacteria > Microvirga)
The steps and any description are KEGG's general ones. This genome's genes are matched to them by orthology.

## Reaction sequence 1
Step 1: Pyruvate => (S)-2-Acetolactate. (S)-2-Acetolactate + CO2 <=> 2 Pyruvate (R00226, EC 2.2.1.6). Catalysed by acetolactate synthase I/II/III large subunit: BB934_23690, BB934_10690, BB934_19350, BB934_30820, BB934_08715; acetolactate synthase I/III small subunit: BB934_19360.
Step 2: (S)-2-Acetolactate <=> 3-Hydroxy-3-methyl-2-oxobutanoic acid (R05071, EC 1.1.1.86). Catalysed by ketol-acid reductoisomerase: BB934_19375.
Step 3: 3-Hydroxy-3-methyl-2-oxobutanoic acid <=> (R)-2,3-Dihydroxy-3-methylbutanoate. (R)-2,3-Dihydroxy-3-methylbutanoate + NADP+ <=> 3-Hydroxy-3-methyl-2-oxobutanoic acid + NADPH + H+ (R04440, EC 1.1.1.86). Catalysed by ketol-acid reductoisomerase: BB934_19375.
- Alternative to steps 2-3: (S)-2-Acetolactate => (R)-2,3-Dihydroxy-3-methylbutanoate. (R)-2,3-Dihydroxy-3-methylbutanoate + NADP+ <=> (S)-2-Acetolactate + NADPH + H+ (R04439, EC 1.1.1.86). Catalysed by ketol-acid reductoisomerase: BB934_19375.
Step 4: (R)-2,3-Dihydroxy-3-methylbutanoate => 3-Methyl-2-oxobutanoic acid. (R)-2,3-Dihydroxy-3-methylbutanoate <=> 3-Methyl-2-oxobutanoic acid + H2O (R04441, EC 4.2.1.9). Catalysed by dihydroxy-acid dehydratase: BB934_06545, BB934_21260.
Step 5: 3-Methyl-2-oxobutanoic acid => L-Valine. L-Valine + 2-Oxoglutarate <=> 3-Methyl-2-oxobutanoic acid + L-Glutamate (R01214, EC 2.6.1.42). Catalysed by branched-chain amino acid aminotransferase: BB934_18320, BB934_04800.
Step 6: New starting compound: 2-Oxobutanoate => (S)-2-Aceto-2-hydroxybutanoate. Pyruvate + 2-Oxobutanoate <=> (S)-2-Aceto-2-hydroxybutanoate + CO2 (R08648, EC 2.2.1.6). Catalysed by acetolactate synthase I/II/III large subunit: BB934_23690, BB934_10690, BB934_19350, BB934_30820, BB934_08715; acetolactate synthase I/III small subunit: BB934_19360.
Step 7: (S)-2-Aceto-2-hydroxybutanoate <=> (R)-3-Hydroxy-3-methyl-2-oxopentanoate (R05069, EC 1.1.1.86). Catalysed by ketol-acid reductoisomerase: BB934_19375.
Step 8: (R)-3-Hydroxy-3-methyl-2-oxopentanoate <=> (R)-2,3-Dihydroxy-3-methylpentanoate. (R)-2,3-Dihydroxy-3-methylpentanoate + NADP+ <=> (R)-3-Hydroxy-3-methyl-2-oxopentanoate + NADPH + H+ (R05068, EC 1.1.1.86). Catalysed by ketol-acid reductoisomerase: BB934_19375.
Step 9: (R)-2,3-Dihydroxy-3-methylpentanoate => (S)-3-Methyl-2-oxopentanoic acid. (R)-2,3-Dihydroxy-3-methylpentanoate <=> (S)-3-Methyl-2-oxopentanoic acid + H2O (R05070, EC 4.2.1.9). Catalysed by dihydroxy-acid dehydratase: BB934_06545, BB934_21260.
Step 10: (S)-3-Methyl-2-oxopentanoic acid => L-Isoleucine. L-Isoleucine + 2-Oxoglutarate <=> (S)-3-Methyl-2-oxopentanoic acid + L-Glutamate (R02199, EC 2.6.1.42). Catalysed by branched-chain amino acid aminotransferase: BB934_18320, BB934_04800.

## Reaction sequence 2
Step 1: 3-Methyl-2-oxobutanoic acid + Acetyl-CoA => alpha-Isopropylmalate. alpha-Isopropylmalate + CoA <=> Acetyl-CoA + 3-Methyl-2-oxobutanoic acid + H2O (R01213, EC 2.3.3.13). Catalysed by 2-isopropylmalate synthase: BB934_04080, BB934_19435.
Step 2: alpha-Isopropylmalate <=> (2R,3S)-3-Isopropylmalate. alpha-Isopropylmalate <=> 2-Isopropylmaleate + H2O (R03968, EC 4.2.1.33). Catalysed by 3-isopropylmalate/(R)-2-methylmalate dehydratase large subunit: BB934_13150; 3-isopropylmalate/(R)-2-methylmalate dehydratase small subunit: BB934_13185. Then: (2R,3S)-3-Isopropylmalate <=> 2-Isopropylmaleate + H2O (R04001, EC 4.2.1.33). Catalysed by 3-isopropylmalate/(R)-2-methylmalate dehydratase large subunit: BB934_13150; 3-isopropylmalate/(R)-2-methylmalate dehydratase small subunit: BB934_13185.
Step 3: (2R,3S)-3-Isopropylmalate => 4-Methyl-2-oxopentanoate. (2R,3S)-3-Isopropylmalate + NAD+ <=> (2S)-2-Isopropyl-3-oxosuccinate + NADH + H+ (R04426, EC 1.1.1.85). Catalysed by 3-isopropylmalate dehydrogenase: BB934_13225. Then: 4-Methyl-2-oxopentanoate + CO2 <=> (2S)-2-Isopropyl-3-oxosuccinate (R01652). Non-enzymatic.

## Reaction sequence 3 (genes listed for only part of it)
Step 1: Pyruvate => (R)-2-Methylmalate. Reaction R07399. No gene is listed for this step.
Step 2: (R)-2-Methylmalate => 2-Methylmaleate. (R)-2-Methylmalate <=> 2-Methylmaleate + H2O (R03896, EC 4.2.1.35). Catalysed by 3-isopropylmalate/(R)-2-methylmalate dehydratase large subunit: BB934_13150; 3-isopropylmalate/(R)-2-methylmalate dehydratase small subunit: BB934_13185.
Step 3: 2-Methylmaleate => D-erythro-3-Methylmalate. 2-Methylmaleate + H2O <=> D-erythro-3-Methylmalate (R03898, EC 4.2.1.35). Catalysed by 3-isopropylmalate/(R)-2-methylmalate dehydratase large subunit: BB934_13150; 3-isopropylmalate/(R)-2-methylmalate dehydratase small subunit: BB934_13185.
Step 4: D-erythro-3-Methylmalate => 2-Oxobutanoate. 2-Oxobutanoate + CO2 + NADH + H+ <=> D-erythro-3-Methylmalate + NAD+ (R00994, EC 1.1.1.85). Catalysed by 3-isopropylmalate dehydrogenase: BB934_13225.

## Further reactions
- L-Threonine => 2-Oxobutanoate. L-Threonine <=> 2-Oxobutanoate + Ammonia (R00996, EC 4.3.1.19). Catalysed by threonine dehydratase: BB934_01455, BB934_24620, BB934_37465, BB934_34535, BB934_19815, BB934_13260, BB934_26910.
- L-Leucine <=> 4-Methyl-2-oxopentanoate. L-Leucine + 2-Oxoglutarate <=> 4-Methyl-2-oxopentanoate + L-Glutamate (R01090, EC 2.6.1.42). Catalysed by branched-chain amino acid aminotransferase: BB934_18320, BB934_04800.

Name of this pathway: Valine, leucine and isoleucine biosynthesis - Microvirga ossetica
KEGG pathway moc00290
Class: Metabolism > Amino acid metabolism

## Modules complete in this genome
- Valine/isoleucine biosynthesis, pyruvate => valine / 2-oxobutanoate => isoleucine (M00019)
- Isoleucine biosynthesis, threonine => 2-oxobutanoate => isoleucine (M00570)
- Leucine biosynthesis, 2-oxoisovalerate => 2-oxoisocaproate (M00432)
